# RNA processing > RNA 3'-end processing > mRNA polyadenylation > poly(A) RNA polymerase activity > poly(A) RNA polymerase regulatory protein

Organism: Daucus carota
Source: MapMan bin assignment (PLAZA 5.0)

Genes assigned to this bin (3):
- DCAR_003497
- DCAR_014648
- DCAR_014649

Identifier: 16.3.1.1.2
Parent bin: RNA processing > RNA 3'-end processing > mRNA polyadenylation > poly(A) RNA polymerase activity
